Benzoate degradation - Celerinatantimonas diazotrophica
KEGG pathway cdiz00362
Organism: Celerinatantimonas diazotrophica (Prokaryotes > Bacteria > other Gammaproteobacteria > Celerinatantimonas)
Projected from a reference pathway through KEGG orthologs, so not all of it need apply to this organism.
Class: Metabolism > Xenobiotics biodegradation and metabolism

[Reactions]
  Cyclohexane-1-carboxylate => trans-4-Hydroxycyclohexanecarboxylate. Cyclohexane-1-carboxylate + 2 Reduced ferredoxin + Oxygen + 2 H+ <=> trans-4-Hydroxycyclohexanecarboxylate + 2 Oxidized ferredoxin + H2O (R13327, EC 1.14.15.40). Catalysed by ferredoxin, 2Fe-2S: fdx (CEDIAZO_01233).
  2-Carboxy-2,5-dihydro-5-oxofuran-2-acetate <=> 2-Oxo-2,3-dihydrofuran-5-acetate. 2-Carboxy-2,5-dihydro-5-oxofuran-2-acetate <=> 2-Oxo-2,3-dihydrofuran-5-acetate + CO2 (R03470, EC 4.1.1.44). Catalysed by 4-carboxymuconolactone decarboxylase: CEDIAZO_02585.
  Glutaconyl-1-CoA => Crotonoyl-CoA. Glutaconyl-1-CoA <=> Crotonoyl-CoA + CO2 (R03028, EC 1.3.8.6, 7.2.4.5). Catalysed by carboxybiotin decarboxylase: oadB_1 (CEDIAZO_02605), oadB_2 (CEDIAZO_02824).
